One subsystem of AGORA2 Faecalibacterium prausnitzii ERR1022279, a genome-scale metabolic model of Faecalibacterium prausnitzii ERR1022279, version 2.01: 41 reactions and 27 genes.

1. Adenylate Kinase, EC 2.7.4.3
   AMP + ATP ⇌ 2 ADP  (cytosol)
   Genes: ERR1022279.contigs.RAST.CDS.567

2. Adenylate Cyclase, EC 4.6.1.1
   ATP → 3,5-cyclic AMP(1-) + Diphosphate  (cytosol)
   Genes: (ERR1022279.contigs.RAST.CDS.3036 or ERR1022279.contigs.RAST.CDS.3012) or (ERR1022279.contigs.RAST.CDS.3012 or ERR1022279.contigs.RAST.CDS.3036)

3. ADPribose Diphosphatase, EC 3.6.1.13
   ADPribose + Water → AMP + 2 proton + alpha-D-Ribose 5-phosphate  (cytosol)
   Genes: ERR1022279.contigs.RAST.CDS.788

4. Adenylosuccinate Synthase, EC 6.3.4.4
   L-aspartate + GTP + IMP → N6-(1,2-Dicarboxyethyl)-AMP + GDP + 2 proton + hydrogenphosphate  (cytosol)
   Genes: ERR1022279.contigs.RAST.CDS.2437

5. 3, 5-Bisphosphate Nucleotidase, EC 3.1.3.7, 3.1.3.97
   Water + adenosine 3,5-bismonophosphate(4-) → AMP + hydrogenphosphate  (cytosol)

6. ATPcytidine 5-Phosphotransferase, EC 2.7.1.213, 2.7.1.48
   ATP + Cytidine → ADP + CMP + proton  (cytosol)
   Genes: ERR1022279.contigs.RAST.CDS.1277 or ERR1022279.contigs.RAST.CDS.527 or ERR1022279.contigs.RAST.CDS.2161

7. cytidine kinase (GTP), EC 2.7.1.213, 2.7.1.48
   Cytidine + GTP → CMP + GDP + proton  (cytosol)
   Genes: ERR1022279.contigs.RAST.CDS.1277 or ERR1022279.contigs.RAST.CDS.527 or ERR1022279.contigs.RAST.CDS.2161

8. ITPcytidine 5-phosphotransferase, EC 2.7.4.14
   Cytidine + ITP(3-) → CMP + proton + IDP(3-)  (cytosol)
   Genes: ERR1022279.contigs.RAST.CDS.1082 or ERR1022279.contigs.RAST.CDS.390

9. Cytidylate Kinase (CMP), EC 2.7.4.14, 2.7.4.25
   ATP + CMP ⇌ ADP + CDP  (cytosol)
   Genes: ERR1022279.contigs.RAST.CDS.390 or ERR1022279.contigs.RAST.CDS.1082

10. Cytidylate Kinase (dCMP), EC 2.7.4.13, 2.7.4.14, 2.7.4.25
   ATP + dCMP ⇌ ADP + dCDP  (cytosol)
   Genes: ERR1022279.contigs.RAST.CDS.390 or ERR1022279.contigs.RAST.CDS.1082

11. Deoxyguanylate Kinase (dGMP:ATP), EC 2.7.4.12, 2.7.4.13, 2.7.4.8
   ATP + dGMP ⇌ ADP + dGDP  (cytosol)
   Genes: ERR1022279.contigs.RAST.CDS.2590

12. Deoxyuridine Kinase (ATP:Deoxyuridine), EC 2.7.1.145, 2.7.1.21
   ATP + Deoxyuridine → ADP + dUMP + proton  (cytosol)
   Genes: ERR1022279.contigs.RAST.CDS.2020

13. Deoxyuridine Phosphorylase, EC 2.4.2.1, 2.4.2.2, 2.4.2.3, 2.4.2.4
   Deoxyuridine + hydrogenphosphate ⇌ 2-Deoxy-D-ribose 1-phosphate + uracil  (cytosol)
   Genes: (ERR1022279.contigs.RAST.CDS.2259 or ERR1022279.contigs.RAST.CDS.1482) or ERR1022279.contigs.RAST.CDS.2250

14. IMP Dehydrogenase, EC 1.1.1.205
   Water + IMP + Nicotinamide adenine dinucleotide → proton + Nicotinamide adenine dinucleotide - reduced + Xanthosine 5-phosphate  (cytosol)
   Genes: ERR1022279.contigs.RAST.CDS.2534 or ERR1022279.contigs.RAST.CDS.2845

15. GMP Synthase, EC 6.3.5.2
   ATP + L-glutamine + Water + Xanthosine 5-phosphate → AMP + L-glutamate + GMP + 2 proton + Diphosphate  (cytosol)
   Genes: ERR1022279.contigs.RAST.CDS.915

16. Guanylate Kinase (GMP:ATP), EC 2.7.4.8
   ATP + GMP ⇌ ADP + GDP  (cytosol)
   Genes: ERR1022279.contigs.RAST.CDS.2590

17. guanylate kinase (GMPdATP), EC 2.7.4.8
   dATP + GMP ⇌ dADP + GDP  (cytosol)
   Genes: ERR1022279.contigs.RAST.CDS.2590

18. ATP:AMP Phosphotransferase Ec:2.7.4.11
   ATP + dAMP(2-) ⇌ ADP + dADP  (cytosol)
   Genes: ERR1022279.contigs.RAST.CDS.567

19. 5-Nucleotidase (GMP), EC 3.1.3.5
   GMP + Water → Guanosine + hydrogenphosphate  (cytosol)
   Genes: ERR1022279.contigs.RAST.CDS.2560

20. 5-Nucleotidase (XMP), EC 3.1.3.5
   Water + Xanthosine 5-phosphate → hydrogenphosphate + xanthosine  (cytosol)
   Genes: ERR1022279.contigs.RAST.CDS.2560

21. Purine-Nucleoside Phosphorylase (Xanthosine), EC 2.4.2.-, 2.4.2.1
   hydrogenphosphate + xanthosine ⇌ alpha-D-Ribose 1-phosphate + Xanthine  (cytosol)
   Genes: ERR1022279.contigs.RAST.CDS.2259 or ERR1022279.contigs.RAST.CDS.1482

22. Purine-Nucleoside Phosphorylase (Adenosine), EC 2.4.2.1
   Adenosine + hydrogenphosphate ⇌ Adenine + alpha-D-Ribose 1-phosphate  (cytosol)
   Genes: ERR1022279.contigs.RAST.CDS.1482 or ERR1022279.contigs.RAST.CDS.2259

23. adenine deaminase, EC 3.5.4.2
   Adenine + Water + proton → Hypoxanthine + Ammonium  (cytosol)
   Genes: ERR1022279.contigs.RAST.CDS.679

24. hypoxanthine dehydrogenase, EC 1.17.1.4
   Water + Hypoxanthine + Nicotinamide adenine dinucleotide → proton + Nicotinamide adenine dinucleotide - reduced + Xanthine  (cytosol)
   Genes: ERR1022279.contigs.RAST.CDS.2629

25. Nucleoside-Diphosphate Kinase (ATP:GDP), EC 2.7.4.6
   ATP + GDP ⇌ ADP + GTP  (cytosol)

26. Nucleoside-Diphosphate Kinase (ATP:UDP), EC 2.7.4.6
   ATP + UDP ⇌ ADP + UTP  (cytosol)

27. CTP Synthase (NH3), EC 6.3.4.2
   ATP + Ammonium + UTP → ADP + CTP + 2 proton + hydrogenphosphate  (cytosol)
   Genes: ERR1022279.contigs.RAST.CDS.3043

28. ribonucleoside-triphosphate reductase (CTP), EC 1.17.4.2
   CTP + Reduced thioredoxin → dCTP + Water + Oxidized thioredoxin  (cytosol)
   Genes: ERR1022279.contigs.RAST.CDS.2806 or ERR1022279.contigs.RAST.CDS.204 or ERR1022279.contigs.RAST.CDS.2808

29. UTPcytidine 5-phosphotransferase, EC 2.7.1.48
   Cytidine + UTP → CMP + proton + UDP  (cytosol)
   Genes: ERR1022279.contigs.RAST.CDS.1277 or ERR1022279.contigs.RAST.CDS.527 or ERR1022279.contigs.RAST.CDS.2161

30. ribonucleoside-triphosphate reductase (UTP), EC 1.17.4.2
   Reduced thioredoxin + UTP → dUTP + Water + Oxidized thioredoxin  (cytosol)
   Genes: ERR1022279.contigs.RAST.CDS.2808 or ERR1022279.contigs.RAST.CDS.204 or ERR1022279.contigs.RAST.CDS.2806

31. 5-Nucleotidase (dAMP), EC 3.1.3.5, 3.1.3.89
   dAMP(2-) + Water → 2-deoxyadenosine + hydrogenphosphate  (cytosol)
   Genes: ERR1022279.contigs.RAST.CDS.2560

32. 5-Nucleotidase (AMP), EC 3.1.3.5
   AMP + Water → Adenosine + hydrogenphosphate  (cytosol)
   Genes: ERR1022279.contigs.RAST.CDS.2560

33. 5-Nucleotidase (dGMP), EC 3.1.3.5, 3.1.3.89
   dGMP + Water → Deoxyguanosine + hydrogenphosphate  (cytosol)
   Genes: ERR1022279.contigs.RAST.CDS.2560

34. ribonucleoside-triphosphate reductase (ATP), EC 1.17.4.2
   ATP + Reduced thioredoxin → dATP + Water + Oxidized thioredoxin  (cytosol)
   Genes: ERR1022279.contigs.RAST.CDS.2808 or ERR1022279.contigs.RAST.CDS.204 or ERR1022279.contigs.RAST.CDS.2806

35. ribonucleoside-triphosphate reductase (GTP), EC 1.17.4.2
   GTP + Reduced thioredoxin → dGTP + Water + Oxidized thioredoxin  (cytosol)
   Genes: ERR1022279.contigs.RAST.CDS.2806 or ERR1022279.contigs.RAST.CDS.2808 or ERR1022279.contigs.RAST.CDS.204

36. Nucleoside triphosphate tripolyhydrolase, EC 3.1.5.1
   dGTP + Water → Deoxyguanosine + triphosphate(5-)  (cytosol)
   Genes: ERR1022279.contigs.RAST.CDS.926

37. adenylate kinase (Inorganic triphosphate), EC 2.7.4.3
   AMP + triphosphate(5-) ⇌ ADP + Diphosphate  (cytosol)
   Genes: ERR1022279.contigs.RAST.CDS.567

38. Thymidine Kinase (ATP:Thymidine), EC 2.7.1.145, 2.7.1.21
   ATP + Thymidine → ADP + dTMP + proton  (cytosol)
   Genes: ERR1022279.contigs.RAST.CDS.2020

39. DTMP Kinase, EC 2.7.4.12, 2.7.4.13, 2.7.4.9
   ATP + dTMP → ADP + dTDP  (cytosol)
   Genes: ERR1022279.contigs.RAST.CDS.290

40. Nucleoside-Diphosphate Kinase (ATP:dTDP), EC 2.7.4.6
   ATP + dTDP ⇌ ADP + dTTP  (cytosol)

41. UMP Kinase, EC 2.7.4.14, 2.7.4.22, 2.7.4.4
   ATP + UMP ⇌ ADP + UDP  (cytosol)

Subsystem: Nucleotide interconversion